L-methionine biosynthesis via de novo pathway in Desulfitobacterium chlororespirans DSM 11544

Class: Amino-acid biosynthesis. Proteins placed by automatic annotation (unreviewed entries).

Sub-pathway: L-homoserine from L-aspartate
Step 1 of 3: aspartate kinase (EC 2.7.2.4). Genes: SAMN02745215_02167 (A0A1M7TLP1)
  L-aspartate + ATP = 4-phospho-L-aspartate + ADP [RHEA:23776]
Step 2 of 3: aspartate-semialdehyde dehydrogenase (EC 1.2.1.11). Genes: asd (SAMN02745215_02168, A0A1M7TLZ2)
  L-aspartate 4-semialdehyde + phosphate + NADP(+) = 4-phospho-L-aspartate + NADPH + H(+) [RHEA:24284]
Step 3 of 3: homoserine dehydrogenase (EC 1.1.1.3). Genes: SAMN02745215_01562 (A0A1M7T4U1), SAMN02745215_04006 (A0A1M7UK82)
  L-homoserine + NADP(+) = L-aspartate 4-semialdehyde + NADPH + H(+) [RHEA:15761]

Sub-pathway: O-acetyl-L-homoserine from L-homoserine
Step 1 of 1: homoserine O-acetyltransferase (EC 2.3.1.31). Genes: metAA (SAMN02745215_03317, A0A1M7UA90)
  L-homoserine + acetyl-CoA = O-acetyl-L-homoserine + CoA [RHEA:13701]
